MapMan bin: Cell wall organisation > cutin and suberin > cutin polyester biosynthesis > cutin synthase (CD)
Species: Glycine max
Database: MapMan bin assignment (PLAZA 5.0)
Identifier: 21.9.5.2
Parent bin: Cell wall organisation > cutin and suberin > cutin polyester biosynthesis

Genes assigned to this bin (24):
LOC100500155, LOC100776334, LOC100780781, LOC100781033, LOC100791595, LOC100795251, LOC100800634, LOC100800835, LOC100801497, LOC100801821, LOC100801870, LOC100802921, LOC100807720, LOC100812154, LOC100812344, LOC100812886, LOC100813414, LOC100813953, LOC100816078, LOC100816816, LOC100819292, LOC100819826, LOC100820358, LOC121174626
